Asparagine biosynthesis in Parashewanella tropica MEBiC05444

Genome GCF_004358445.1 (Gammaproteobacteria); 1 of 2 orthologous groups present.

- AsnB, Asparagine synthetase B (glutamine-hydrolyzing) (COG0367; EC 6.3.5.4): E2H97_RS04015 (WP_133405940.1, 557 aa), E2H97_RS05690 (WP_133406249.1, 644 aa)
Not found in this genome: AsnA (COG2502)
